Spliceosome - Etheostoma cragini (Arkansas darter)
KEGG pathway ecra03040
Organism: Etheostoma cragini (Arkansas darter) (Eukaryotes > Animals > Fishes > other Teleostei)
Derived from the reference map by orthology, which does not show that the pathway is active here.
Class: Genetic Information Processing > Transcription

[Genes]
* 117946926: LOW QUALITY PROTEIN: heat shock cognate 70 kDa protein-like [K03283]
* hspa1b (117947674): heat shock 70 kDa protein 1B [K03283]
* hspa8 (117955208): heat shock cognate 71 kDa protein [K03283]
* 117958074: LOW QUALITY PROTEIN: heat shock 70 kDa protein 1-like [K03283]
* 117958251: heat shock 70 kDa protein 1 [K03283]
* snw1 (117961653): SNW domain-containing protein 1 isoform X1 [K06063]
* ppie (117936177): peptidyl-prolyl cis-trans isomerase E [K09564; EC 5.2.1.8]
* ppih (117947347): peptidyl-prolyl cis-trans isomerase H [K09567; EC 5.2.1.8]
* prpf19 (117951854): pre-mRNA-processing factor 19 [K10599; EC 2.3.2.27]
* snrpb (117941296): small nuclear ribonucleoprotein-associated proteins B and B' [K11086]
* snrpd1 (117957361): small nuclear ribonucleoprotein Sm D1 [K11087]
* snrpd3l (117959103): small nuclear ribonucleoprotein D3 polypeptide, like [K11088]
* snrpa (117942448): U1 small nuclear ribonucleoprotein A [K11091]
* snrpa1 (117948126): U2 small nuclear ribonucleoprotein A' [K11092]
* snrnp70 (117958005): U1 small nuclear ribonucleoprotein 70 kDa [K11093]
* 117939779: U2 small nuclear ribonucleoprotein B''-like [K11094]
* snrpc (117943922): U1 small nuclear ribonucleoprotein C [K11095]
* snrpd2 (117942096): small nuclear ribonucleoprotein Sm D2 [K11096]
* snrpe (117943342): small nuclear ribonucleoprotein E [K11097]
* snrpf (117938885): small nuclear ribonucleoprotein F [K11098]
* snrpg (117947165): small nuclear ribonucleoprotein G [K11099]
* sart1 (117951733): U4/U6.U5 tri-snRNP-associated protein 1 [K11984]
* lsm2 (117949888): smx5 [K12621]
* lsm3 (117943930): U6 snRNA-associated Sm-like protein LSm3 [K12622]
* lsm4 (117950325): U6 snRNA-associated Sm-like protein LSm4 [K12623]
* lsm5 (117938323): U6 snRNA-associated Sm-like protein LSm5 [K12624]
* lsm6 (117956062): U6 snRNA-associated Sm-like protein LSm6 [K12625]
* lsm7 (117950680): U6 snRNA-associated Sm-like protein LSm7 [K12626]
* ppil1 (117943891): peptidyl-prolyl cis-trans isomerase-like 1 [K12733; EC 5.2.1.8]
* hnrnpa1b (117947279): heterogeneous nuclear ribonucleoprotein A1b isoform X1 [K12741]
* hnrnpa3 (117952462): heterogeneous nuclear ribonucleoprotein A3 [K12741]
* ddx46 (117955906): probable ATP-dependent RNA helicase DDX46 isoform X1 [K12811; EC 5.6.2.7]
* dhx16 (117946518): pre-mRNA-splicing factor ATP-dependent RNA helicase DHX16 [K12813; EC 5.6.2.6]
* dhx38 (117942747): pre-mRNA-splicing factor ATP-dependent RNA helicase PRP16 isoform X1 [K12815; EC 5.6.2.6]
* cdc40 (117961492): pre-mRNA-processing factor 17 [K12816]
* prpf18 (117949583): pre-mRNA-splicing factor 18 isoform X1 [K12817]
* dhx8 (117936895): ATP-dependent RNA helicase DHX8 isoform X1 [K12818; EC 5.6.2.6]
* slu7 (117951475): pre-mRNA-splicing factor SLU7 isoform X1 [K12819]
* 117955282: pre-mRNA-splicing factor ATP-dependent RNA helicase DHX15 [K12820; EC 5.6.2.6]
* dhx15 (117962092): pre-mRNA-splicing factor ATP-dependent RNA helicase DHX15 isoform X1 [K12820; EC 5.6.2.6]
* prpf40a (117953460): pre-mRNA-processing factor 40 homolog A isoform X1 [K12821]
* rbm25a (117935676): RNA-binding protein 25 isoform X1 [K12822]
* rbm25b (117961897): RNA-binding protein 25b isoform X1 [K12822]
* 117955138: probable ATP-dependent RNA helicase DDX5 [K12823; EC 5.6.2.7]
* ddx5 (117957833): probable ATP-dependent RNA helicase DDX5 isoform X1 [K12823; EC 5.6.2.7]
* 117955709: transcription elongation regulator 1-like isoform X1 [K12824]
* sf3a1 (117944835): splicing factor 3A subunit 1 isoform X1 [K12825]
* sf3a2 (117954246): splicing factor 3A subunit 2 [K12826]
* sf3a3 (117956689): splicing factor 3A subunit 3 [K12827]
* sf3b1 (117953084): splicing factor 3B subunit 1 isoform X1 [K12828]
* sf3b2 (117934682): splicing factor 3B subunit 2 isoform X1 [K12829]
* sf3b3 (117948431): splicing factor 3B subunit 3 [K12830]
* sf3b4 (117956274): splicing factor 3B subunit 4 [K12831]
* sf3b5 (117960832): splicing factor 3B subunit 5 [K12832]
* sf3b6 (117961453): splicing factor 3B subunit 6 [K12833]
* phf5a (117936585): PHD finger-like domain-containing protein 5A [K12834]
* ddx42 (117958077): ATP-dependent RNA helicase DDX42 isoform X1 [K12835; EC 5.6.2.7]
* 117939673: splicing factor U2AF 35 kDa subunit-like [K12836]
* u2af1 (117953388): splicing factor U2AF 35 kDa subunit [K12836]
* u2af2a (117946235): U2 small nuclear RNA auxiliary factor 2a isoform X1 [K12837]
* 117958765: splicing factor U2AF 65 kDa subunit-like isoform X1 [K12837]
* 117938121: poly(U)-binding-splicing factor PUF60-like isoform X1 [K12838]
* smndc1 (117960862): survival of motor neuron-related-splicing factor 30 [K12839]
* rbm17 (117938641): splicing factor 45 isoform X1 [K12840]
* cherp (117950335): calcium homeostasis endoplasmic reticulum protein isoform X1 [K12841]
* u2surp (117937809): U2 snRNP-associated SURP motif-containing protein isoform X1 [K12842]
* zgc:163098 (117956137): U2 snRNP-associated SURP motif-containing protein [K12842]
* prpf3 (117946710): U4/U6 small nuclear ribonucleoprotein Prp3 [K12843]
* prpf31 (117946961): U4/U6 small nuclear ribonucleoprotein Prp31 [K12844]
* 117937043: NHP2-like protein 1 [K12845]
* snrnp27 (117944640): U4/U6.U5 small nuclear ribonucleoprotein 27 kDa protein isoform X1 [K12846]
* usp39 (117944699): U4/U6.U5 tri-snRNP-associated protein 2 [K12847]
* zmat2 (117955540): zinc finger matrin-type protein 2 [K12848]
* prpf38a (117950786): pre-mRNA-splicing factor 38A [K12849]
* prpf38b (117954390): pre-mRNA-splicing factor 38B [K12850]
* eftud2 (117958407): 116 kDa U5 small nuclear ribonucleoprotein component [K12852]
* 117945078: U5 small nuclear ribonucleoprotein 200 kDa helicase-like [K12854; EC 5.6.2.6]
* prpf6 (117947435): pre-mRNA-processing factor 6 [K12855]
* prpf8 (117941689): pre-mRNA-processing-splicing factor 8 [K12856]
* snrnp40 (117956941): U5 small nuclear ribonucleoprotein 40 kDa protein [K12857]
* ddx23 (117947967): probable ATP-dependent RNA helicase DDX23 [K12858; EC 5.6.2.7]
* txnl4a (117956741): thioredoxin-like protein 4A [K12859]
* cdc5l (117960300): cell division cycle 5-like protein [K12860]
* bcas2 (117947557): pre-mRNA-splicing factor SPF27 [K12861]
* plrg1 (117954640): pleiotropic regulator 1 [K12862]
* cwc15 (117955861): protein CWC15 homolog [K12863]
* ctnnbl1 (117947820): beta-catenin-like protein 1 [K12864]
* pqbp1 (117947034): polyglutamine-binding protein 1 [K12865]
* wbp11 (117957831): WW domain-binding protein 11 [K12866]
* xab2 (117957421): pre-mRNA-splicing factor SYF1 [K12867]
* syf2 (117936012): pre-mRNA-splicing factor syf2 [K12868]
* crnkl1 (117961002): crooked neck-like protein 1 [K12869]
* ccdc12 (117946573): coiled-coil domain-containing protein 12 [K12871]
* rbm22 (117951694): pre-mRNA-splicing factor RBM22 [K12872]
* bud31 (117958053): protein BUD31 homolog [K12873]
* aqr (117935596): RNA helicase aquarius isoform X1 [K12874]
* acin1b (117934696): apoptotic chromatin condensation inducer 1b isoform X1 [K12875]
* acin1a (117953857): apoptotic chromatin condensation inducer in the nucleus isoform X1 [K12875]
* rbm8a (117945687): RNA-binding protein 8A isoform X1 [K12876]
* magoh (117949886): protein mago nashi homolog [K12877]
* thoc1 (117953726): THO complex subunit 1 [K12878]
* thoc2 (117954981): THO complex subunit 2 [K12879]
* thoc3 (117952115): THO complex subunit 3 [K12880]
* 117956328: THO complex subunit 4-like [K12881]
* alyref (117957527): THO complex subunit 4 [K12881]
* ncbp1 (117951905): nuclear cap-binding protein subunit 1 isoform X1 [K12882]
* ncbp2 (117950472): nuclear cap-binding protein subunit 2 [K12883]
* hnrnpcb (117935063): heterogeneous nuclear ribonucleoproteins C1/C2 isoform X1 [K12884]
* hnrnpca (117953819): heterogeneous nuclear ribonucleoproteins C1/C2 isoform X1 [K12884]
* rbmx (117951829): RNA-binding motif protein, X chromosome isoform X1 [K12885]
* hnrnpk (117944377): heterogeneous nuclear ribonucleoprotein K isoform X1 [K12886]
* hnrpkl (117959578): heterogeneous nuclear ribonucleoprotein K, like isoform X1 [K12886]
* hnrnpm (117950634): heterogeneous nuclear ribonucleoprotein M isoform X1 [K12887]
* hnrnpub (117961439): heterogeneous nuclear ribonucleoprotein Ub [K12888]
* srsf1a (117941848): serine/arginine-rich splicing factor 1A [K12890]
* 117955181: serine/arginine-rich splicing factor 1 [K12890]
* srsf2a (117936466): serine and arginine rich splicing factor 2a [K12891]
* srsf2b (117958498): serine/arginine-rich splicing factor 2b isoform X1 [K12891]
* srsf3a (117943611): serine/arginine-rich splicing factor 3a [K12892]
* 117943760: serine/arginine-rich splicing factor 3 [K12892]
* srsf5a (117935424): serine and arginine rich splicing factor 5a isoform X1 [K12893]
* 117947695: serine/arginine-rich splicing factor 6-like [K12893]
* srsf4 (117956617): serine/arginine-rich splicing factor 4 [K12893]
* srsf5b (117961762): serine and arginine rich splicing factor 5b [K12893]
* srsf7a (117941965): serine and arginine rich splicing factor 7a isoform X1 [K12896]
* 117936135: transformer-2 protein homolog alpha-like isoform X1 [K12897]
* tra2b (117953486): transformer-2 protein homolog beta isoform X1 [K12897]
* tra2a (117956948): transformer-2 protein homolog alpha isoform X1 [K12897]
* srsf10a (117946878): serine/arginine-rich splicing factor 10 isoform X1 [K12900]
* 117956217: serine/arginine-rich splicing factor 10-like isoform X1 [K12900]
* sf1 (117934765): splicing factor 1 isoform X1 [K13095]
* taf15 (117938000): TATA-binding protein-associated factor 2N isoform X1 [K13098]
* fus (117958187): RNA-binding protein FUS isoform X1 [K13098]
* gpkow (117947018): G-patch domain and KOW motifs-containing protein isoform X1 [K13101]
* bud13 (117955166): BUD13 homolog [K13106]
* rbmx2 (117956029): RNA-binding motif protein, X-linked 2 [K13107]
* snip1 (117946078): smad nuclear-interacting protein 1 [K13108]
* thoc5 (117945173): THO complex subunit 5 homolog [K13174]
* thoc7 (117942954): THO complex subunit 7 homolog [K13176]
* 117935254: U1 spliceosomal RNA [K14276]
* 117939703: U1 spliceosomal RNA [K14276]
* 117942613: U1 spliceosomal RNA [K14276]
* 117942622: U1 spliceosomal RNA [K14276]
* 117935275: U2 spliceosomal RNA [K14277]
* 117942614: U2 spliceosomal RNA [K14277]
* 117962011: U2 spliceosomal RNA [K14277]
* 117949813: U4 spliceosomal RNA [K14278]
* 117949824: U4 spliceosomal RNA [K14278]
* 117949825: U4 spliceosomal RNA [K14278]
* 117951281: U4 spliceosomal RNA [K14278]
* 117959919: U4 spliceosomal RNA [K14278]
* 117959930: U4 spliceosomal RNA [K14278]
* 117937479: U5 spliceosomal RNA [K14279]
* 117937482: U5 spliceosomal RNA [K14279]
* 117937483: U5 spliceosomal RNA [K14279]
* 117940287: U5 spliceosomal RNA [K14279]
* 117948395: U5 spliceosomal RNA [K14279]
* 117941375: U6 spliceosomal RNA [K14280]
* 117941040: protein CASC3 [K14323]
* rp9 (117957085): retinitis pigmentosa 9 protein [K19604]
* srsf9 (117959336): serine/arginine-rich splicing factor 9 [K21123]
* cwc25 (117954430): pre-mRNA-splicing factor CWC25 [K28450]
* yju2 (117936158): splicing factor YJU2 [K28527]
